AGORA2 Enterococcus cecorum DSM 20682: Inositol phosphate metabolism
Organism: Enterococcus cecorum DSM 20682
3 reactions and 1 gene.

1. Myo-Inositol 1-Phosphatase (MI1PP), EC 3.1.3.25
   H2O + 1D-myo-inositol 1-phosphate(2-) → myo-inositol + phosphate  (cytosol)
   Genes: g.29600.CDS.1919

2. Myo-Inositol 3-Phosphatase (MI3PP), EC 3.1.3.25
   H2O + 1D-myo-inositol 3-phosphate(2-) → myo-inositol + phosphate  (cytosol)
   Genes: g.29600.CDS.1919

3. Myo-Inositol 4-Phosphatase (MI4PP), EC 3.1.3.25
   H2O + 1D-myo-inositol 4-phosphate(2-) → myo-inositol + phosphate  (cytosol)
   Genes: g.29600.CDS.1919